One subsystem of EMBL GEMs Comamonas serinivorans DSM 26136, a genome-scale metabolic model of Comamonas serinivorans DSM 26136: 4 reactions and 2 genes.
The model file names no subsystems; reactions are grouped by the subsystem or pathway that their identifiers have in BiGG, VMH, KEGG or MetaCyc, so a group may be only a fragment of its pathway.

1. Glycerate kinase, EC 2.7.1.31
   ATP + (R)-Glycerate → 3-Phospho-D-glycerate + ADP + H+  (cytosol)
   Genes: WP_087277114.1

2. Glycolate dehydrogenase (NAD), EC 1.1.1.79
   Glyoxylate + H+ + NADH → Glycolate + NAD+  (cytosol)
   Genes: WP_087280376.1

3. Glycolate dehydrogenase (NADP), EC 1.1.1.79
   Glyoxylate + H+ + NADPH → Glycolate + NADP+  (cytosol)
   Genes: WP_087280376.1

4. OXACOAL, EC 6.2.1.8
   ATP + CoA + Oxalate → AMP + Oxalyl-CoA + Diphosphate  (cytosol)

Subsystem: Glyoxylate Metabolism